N-acetylmuramate degradation in Gemmata massiliana

Class: Amino-sugar metabolism. Proteins placed by automatic annotation (unreviewed entries).

Member: N-acetylmuramic acid 6-phosphate etherase (EC 4.2.1.126). Genes: murQ (SOIL9_32010, A0A6P2D081)
  N-acetyl-D-muramate 6-phosphate + H2O = N-acetyl-D-glucosamine 6-phosphate + (R)-lactate [RHEA:26410]
